# Arginine biosynthesis - Castellaniella defragrans
KEGG pathway cdn00220
Organism: Castellaniella defragrans (Prokaryotes > Bacteria > Betaproteobacteria > Castellaniella)
Derived from the reference map by orthology, which does not show that the pathway is active here.
Class: Metabolism > Amino acid metabolism

## Ornithine biosynthesis, glutamate => ornithine (module M00028, complete in this genome)
Step 1: L-Glutamate => N-Acetyl-L-glutamate. Acetyl-CoA + L-Glutamate <=> CoA + N-Acetyl-L-glutamate (R00259, EC 2.3.1.1). Catalysed by glutamate N-acetyltransferase / amino-acid N-acetyltransferase: BN940_17831; amino-acid N-acetyltransferase: BN940_12356.
Step 2: N-Acetyl-L-glutamate => N-Acetyl-L-glutamate 5-phosphate. ATP + N-Acetyl-L-glutamate <=> ADP + N-Acetyl-L-glutamate 5-phosphate (R02649, EC 2.7.2.8). Catalysed by acetylglutamate kinase: BN940_03341.
Step 3: N-Acetyl-L-glutamate 5-phosphate => N-Acetyl-L-glutamate 5-semialdehyde. N-Acetyl-L-glutamate 5-semialdehyde + Orthophosphate + NADP+ <=> N-Acetyl-L-glutamate 5-phosphate + NADPH + H+ (R03443, EC 1.2.1.38). Catalysed by N-acetyl-gamma-glutamyl-phosphate reductase: BN940_17656.
Step 4: N-Acetyl-L-glutamate 5-semialdehyde => N-Acetylornithine. N-Acetylornithine + 2-Oxoglutarate <=> N-Acetyl-L-glutamate 5-semialdehyde + L-Glutamate (R02283, EC 2.6.1.11). Catalysed by acetylornithine/N-succinyldiaminopimelate aminotransferase: BN940_01046.
Step 5: N-Acetylornithine <=> L-Ornithine. N-Acetylornithine + L-Glutamate <=> L-Ornithine + N-Acetyl-L-glutamate (R02282, EC 2.3.1.35). Catalysed by glutamate N-acetyltransferase / amino-acid N-acetyltransferase: BN940_17831.

## Arginine biosynthesis, ornithine => arginine (module M00844, complete in this genome)
Step 1: Carbamoyl phosphate + L-Ornithine => L-Citrulline. Carbamoyl phosphate + L-Ornithine <=> Orthophosphate + L-Citrulline (R01398, EC 2.1.3.3). Catalysed by ornithine carbamoyltransferase: BN940_11536.
Step 2: L-Citrulline + L-Aspartate => N-(L-Arginino)succinate. ATP + L-Citrulline + L-Aspartate <=> AMP + Diphosphate + N-(L-Arginino)succinate (R01954, EC 6.3.4.5). Catalysed by argininosuccinate synthase: BN940_11556.
Step 3: N-(L-Arginino)succinate => L-Arginine + Fumarate. N-(L-Arginino)succinate <=> Fumarate + L-Arginine (R01086, EC 4.3.2.1). Catalysed by argininosuccinate lyase: BN940_08786.

## Further reactions
  L-Glutamine => Carbamoyl phosphate. 2 ATP + L-Glutamine + HCO3- + H2O <=> 2 ADP + Orthophosphate + L-Glutamate + Carbamoyl phosphate (R00575, EC 6.3.5.5). Catalysed by carbamoyl-phosphate synthase large subunit: BN940_04416; carbamoyl-phosphate synthase small subunit: BN940_04411.
  L-Arginine => L-Ornithine + Urea. L-Arginine + H2O <=> L-Ornithine + Urea (R00551, EC 3.5.3.1). Catalysed by arginase: BN940_08086.
  L-Glutamate <=> Ammonia. L-Glutamate + NAD+ + H2O <=> 2-Oxoglutarate + Ammonia + NADH + H+ (R00243, EC 1.4.1.3). Catalysed by glutamate dehydrogenase (NAD(P)+): NAD-specific glutamate dehydrogenase (BN940_03086).
  L-Glutamate <=> Ammonia. L-Glutamate + NADP+ + H2O <=> 2-Oxoglutarate + Ammonia + NADPH + H+ (R00248, EC 1.4.1.3, 1.4.1.4). Catalysed by glutamate dehydrogenase (NAD(P)+): NAD-specific glutamate dehydrogenase; glutamate dehydrogenase (NADP+): BN940_08111.
  L-Glutamine => Ammonia. L-Glutamine + H2O <=> L-Glutamate + Ammonia (R00256, EC 6.3.5.5). Catalysed by carbamoyl-phosphate synthase large subunit: BN940_04416; carbamoyl-phosphate synthase small subunit: BN940_04411.

## Modules complete in this genome
  Ornithine biosynthesis, glutamate => ornithine (M00028)
  Arginine biosynthesis, ornithine => arginine (M00844)
